RrC15097_p1 targets
Raphanus raphanistrum, PlantRegMap

Method: promoter scan with the factor's binding motif, no further support

Genes with the motif in their promoter (679):
RrC10049_p2 RrC10135_p1 RrC10149_p1 RrC10165_p2 RrC10196_p3 RrC1021_p2 RrC10313_p1 RrC10338_p1 RrC10354_p1 RrC1036_p4 RrC10467_p1 RrC10521_p1 RrC1053_p2 RrC10551_p1 RrC10587_p1 RrC1058_p3 RrC10638_p1 RrC10647_p2 RrC1071_p3 RrC1078_p5 RrC10843_p2 RrC10935_p1 RrC1095_p1 RrC11137_p2 RrC1115_p4
RrC1116_p2 RrC11237_p1 RrC11247_p1 RrC11292_p2 RrC11299_p1 RrC11454_p1 RrC11474_p2 RrC1150_p1 RrC11532_p2 RrC11552_p2 RrC1155_p5 RrC1160_p3 RrC11654_p1 RrC11727_p1 RrC1172_p7 RrC11751_p1 RrC11760_p1 RrC11844_p1 RrC11859_p1 RrC1188_p2 RrC11895_p2 RrC12050_p2 RrC1209_p3 RrC12104_p2 RrC1210_p1
RrC12115_p1 RrC12120_p1 RrC12154_p2 RrC1218_p1 RrC1218_p2 RrC12192_p1 RrC121_p6 RrC12244_p1 RrC12272_p1 RrC12274_p1 RrC1229_p1 RrC12397_p1 RrC123_p10 RrC12401_p1 RrC12405_p1 RrC12429_p1 RrC124_p7 RrC12530_p2 RrC1253_p3 RrC12695_p1 RrC1271_p5 RrC12731_p2 RrC12778_p1 RrC12786_p1 RrC12790_p1
RrC12928_p1 RrC12960_p2 RrC13009_p1 RrC13066_p2 RrC13156_p1 RrC13178_p1 RrC13244_p2 RrC1325_p1 RrC1328_p6 RrC1338_p1 RrC1340_p4 RrC13426_p1 RrC13488_p1 RrC13500_p1 RrC13500_p2 RrC13543_p2 RrC13554_p2 RrC13556_p1 RrC1356_p6 RrC13614_p1 RrC13633_p2 RrC13900_p1 RrC13_p16 RrC14011_p1 RrC14020_p1
RrC14056_p2 RrC14215_p3 RrC1437_p6 RrC14388_p1 RrC14428_p1 RrC14446_p1 RrC1446_p7 RrC144_p3 RrC144_p7 RrC14602_p1 RrC1462_p6 RrC14705_p1 RrC14746_p1 RrC14779_p1 RrC14779_p2 RrC1477_p3 RrC1477_p5 RrC14808_p2 RrC1487_p1 RrC1487_p2 RrC14897_p2 RrC1490_p2 RrC14978_p1 RrC15031_p2 RrC15046_p1
RrC15118_p1 RrC15142_p1 RrC1515_p2 RrC15176_p1 RrC1518_p3 RrC1532_p4 RrC1535_p2 RrC1537_p5 RrC15385_p1 RrC15487_p1 RrC154_p5 RrC15524_p1 RrC155_p6 RrC1568_p3 RrC156_p2 RrC1591_p2 RrC15989_p2 RrC16078_p1 RrC16100_p1 RrC16107_p1 RrC1611_p3 RrC1617_p4 RrC16229_p1 RrC16244_p1 RrC16249_p1
RrC1627_p2 RrC16393_p1 RrC1647_p2 RrC16488_p1 RrC1649_p1 RrC1651_p5 RrC1657_p1 RrC16600_p1 RrC1660_p3 RrC16694_p1 RrC16758_p1 RrC16782_p1 RrC16807_p1 RrC16897_p1 RrC168_p6 RrC16910_p1 RrC16965_p1 RrC1697_p4 RrC17006_p1 RrC1706_p1 RrC1710_p1 RrC17169_p1 RrC1723_p3 RrC17361_p1 RrC1738_p5
RrC17406_p1 RrC1740_p1 RrC17444_p1 RrC1745_p1 RrC174_p10 RrC174_p11 RrC174_p4 RrC17618_p1 RrC17631_p1 RrC17646_p1 RrC1766_p2 RrC17714_p1 RrC1775_p1 RrC1777_p1 RrC177_p3 RrC17877_p1 RrC1798_p2 RrC1798_p3 RrC1813_p1 RrC18150_p1 RrC1824_p1 RrC18302_p1 RrC18458_p1 RrC18468_p1 RrC18492_p1
RrC18539_p1 RrC1881_p3 RrC18900_p1 RrC1892_p3 RrC1896_p2 RrC19082_p1 RrC19260_p1 RrC1929_p2 RrC1934_p3 RrC1938_p2 RrC1955_p6 RrC19567_p1 RrC1998_p5 RrC199_p5 RrC2016_p1 RrC20174_p2 RrC20242_p1 RrC2028_p2 RrC20317_p1 RrC2058_p2 RrC2058_p3 RrC20634_p1 RrC2063_p2 RrC2078_p5 RrC2079_p3
RrC20803_p1 RrC2092_p3 RrC2093_p2 RrC20984_p1 RrC2099_p1 RrC21136_p1 RrC21221_p1 RrC2123_p3 RrC2123_p4 RrC2124_p1 RrC21359_p1 RrC21411_p1 RrC2145_p3 RrC21465_p1 RrC2148_p5 RrC21521_p2 RrC21708_p1 RrC2173_p1 RrC21801_p1 RrC2199_p5 RrC219_p9 RrC21_p1 RrC2210_p3 RrC22159_p1 RrC22251_p1
RrC2235_p3 RrC22370_p1 RrC22500_p1 RrC2251_p1 RrC2253_p2 RrC2259_p5 RrC2264_p1 RrC22675_p1 RrC22724_p1 RrC2279_p1 RrC2282_p5 RrC228_p5 RrC228_p6 RrC228_p7 RrC2294_p2 RrC22_p8 RrC2305_p1 RrC2319_p1 RrC23280_p1 RrC2333_p1 RrC2361_p1 RrC2375_p2 RrC23901_p1 RrC2417_p3 RrC2427_p1
RrC2430_p5 RrC2433_p3 RrC2436_p3 RrC2437_p2 RrC24578_p1 RrC2460_p1 RrC2464_p4 RrC2465_p1 RrC246_p5 RrC2486_p4 RrC2494_p2 RrC250_p6 RrC252_p1 RrC2536_p3 RrC2544_p3 RrC25523_p1 RrC2552_p1 RrC25533_p1 RrC2563_p2 RrC2567_p4 RrC25760_p1 RrC2578_p1 RrC2582_p4 RrC2599_p4 RrC25_p4
RrC25_p5 RrC26035_p1 RrC26077_p1 RrC26201_p1 RrC262_p10 RrC2636_p5 RrC26477_p1 RrC2665_p1 RrC26691_p1 RrC2701_p5 RrC2702_p3 RrC2704_p3 RrC270_p4 RrC27296_p1 RrC27448_p1 RrC27472_p1 RrC274_p6 RrC2770_p1 RrC2792_p3 RrC2799_p1 RrC2805_p1 RrC2811_p2 RrC2815_p1 RrC28219_p1 RrC2831_p2
RrC2845_p1 RrC2847_p1 RrC28507_p1 RrC2851_p1 RrC286_p6 RrC2871_p2 RrC2912_p4 RrC2959_p3 RrC29659_p1 RrC2976_p1 RrC2987_p1 RrC298_p3 RrC29_p2 RrC29_p3 RrC3013_p3 RrC30222_p1 RrC3027_p1 RrC3050_p4 RrC3060_p1 RrC3060_p2 RrC30610_p1 RrC30720_p1 RrC3089_p1 RrC311_p1 RrC31523_p1
RrC3159_p4 RrC3176_p2 RrC3178_p2 RrC319_p5 RrC3212_p3 RrC321_p3 RrC3228_p2 RrC3286_p1 RrC33057_p1 RrC3309_p3 RrC3316_p4 RrC3341_p4 RrC335_p6 RrC33719_p1 RrC3395_p2 RrC3402_p2 RrC34060_p1 RrC340_p4 RrC34239_p1 RrC3455_p2 RrC3456_p4 RrC349_p3 RrC3505_p3 RrC3511_p1 RrC3546_p4
RrC35538_p1 RrC35538_p2 RrC3575_p1 RrC357_p10 RrC358_p5 RrC35984_p1 RrC3598_p3 RrC35_p1 RrC3601_p6 RrC36153_p1 RrC3622_p1 RrC3628_p1 RrC364_p5 RrC3669_p2 RrC3690_p3 RrC3695_p3 RrC370_p3 RrC3714_p1 RrC3718_p2 RrC3742_p3 RrC3745_p1 RrC3786_p1 RrC3799_p2 RrC382_p5 RrC3851_p2
RrC3851_p3 RrC3858_p1 RrC3859_p3 RrC3862_p2 RrC3882_p2 RrC3924_p3 RrC3926_p2 RrC39895_p1 RrC39939_p1 RrC3994_p1 RrC39_p4 RrC401_p4 RrC4029_p4 RrC4054_p2 RrC407_p5 RrC4082_p2 RrC4121_p1 RrC41265_p1 RrC4140_p3 RrC4151_p3 RrC4163_p3 RrC41747_p1 RrC418_p10 RrC418_p4 RrC4200_p1
RrC4215_p1 RrC4242_p3 RrC4248_p1 RrC425_p10 RrC42875_p1 RrC429_p4 RrC4302_p4 RrC4302_p5 RrC430_p9 RrC4310_p1 RrC4327_p2 RrC432_p1 RrC4332_p2 RrC4356_p2 RrC4376_p1 RrC440_p3 RrC4411_p3 RrC4418_p2 RrC44297_p1 RrC44304_p1 RrC4434_p2 RrC4477_p1 RrC449_p4 RrC452_p5 RrC4530_p1
RrC458_p2 RrC4628_p2 RrC4651_p1 RrC4659_p3 RrC4661_p3 RrC4679_p3 RrC4681_p1 RrC46983_p1 RrC4724_p4 RrC47420_p1 RrC4748_p1 RrC4772_p3 RrC4773_p1 RrC47_p2 RrC47_p3 RrC48265_p1 RrC4863_p2 RrC486_p1 RrC4983_p2 RrC5040_p1 RrC504_p3 RrC50_p4 RrC5164_p1 RrC5199_p1 RrC5200_p2
RrC5235_p2 RrC5263_p2 RrC527_p3 RrC527_p4 RrC5285_p1 RrC52_p9 RrC53455_p1 RrC534_p1 RrC534_p5 RrC534_p6 RrC53_p5 RrC5408_p3 RrC543_p3 RrC5473_p1 RrC5478_p1 RrC54_p15 RrC556_p3 RrC5577_p1 RrC5606_p3 RrC5615_p2 RrC5616_p1 RrC5618_p1 RrC5650_p1 RrC5674_p3 RrC571_p5
RrC5742_p2 RrC5763_p1 RrC5765_p1 RrC5799_p2 RrC5814_p2 RrC582_p4 RrC5851_p1 RrC5880_p2 RrC589_p2 RrC5907_p2 RrC5916_p3 RrC5945_p2 RrC5948_p1 RrC594_p1 RrC595_p8 RrC6010_p1 RrC60665_p1 RrC616_p7 RrC6261_p1 RrC6261_p2 RrC628_p9 RrC6304_p1 RrC630_p2 RrC6330_p1 RrC6334_p4
RrC6471_p1 RrC6557_p4 RrC6578_p1 RrC657_p2 RrC657_p6 RrC6586_p3 RrC65_p11 RrC6624_p2 RrC6630_p1 RrC663_p5 RrC6658_p1 RrC6694_p4 RrC6695_p1 RrC6696_p2 RrC6708_p2 RrC6733_p2 RrC6738_p1 RrC6751_p1 RrC6757_p1 RrC6773_p1 RrC677_p2 RrC6792_p1 RrC6798_p4 RrC67_p4 RrC6802_p1
RrC6821_p4 RrC687_p4 RrC68_p5 RrC6953_p1 RrC6957_p2 RrC6957_p3 RrC7026_p1 RrC7150_p2 RrC7189_p2 RrC722_p2 RrC723_p6 RrC723_p7 RrC724_p8 RrC7261_p1 RrC7270_p2 RrC7272_p2 RrC7284_p2 RrC732_p5 RrC7342_p1 RrC7389_p2 RrC7398_p2 RrC7420_p2 RrC7447_p2 RrC7473_p1 RrC7479_p1
RrC749_p5 RrC754_p1 RrC7597_p1 RrC760_p6 RrC7638_p1 RrC7643_p2 RrC7651_p1 RrC7659_p2 RrC7660_p1 RrC769_p1 RrC770_p2 RrC7712_p1 RrC7714_p2 RrC7738_p1 RrC773_p1 RrC773_p2 RrC7799_p1 RrC779_p9 RrC7811_p2 RrC7865_p2 RrC786_p7 RrC7871_p1 RrC7941_p1 RrC7958_p2 RrC7982_p1
RrC8022_p1 RrC8036_p1 RrC80_p14 RrC818_p4 RrC823_p8 RrC8264_p1 RrC8278_p1 RrC832_p3 RrC8348_p3 RrC8360_p1 RrC8368_p2 RrC837_p4 RrC8380_p1 RrC8404_p1 RrC842_p1 RrC8444_p2 RrC844_p5 RrC8461_p1 RrC8467_p1 RrC8478_p2 RrC8499_p1 RrC849_p3 RrC851_p2 RrC8523_p2 RrC8526_p1
RrC8596_p2 RrC859_p3 RrC8639_p1 RrC8639_p3 RrC8652_p4 RrC867_p8 RrC8708_p2 RrC8720_p2 RrC8732_p2 RrC874_p2 RrC8751_p1 RrC8763_p1 RrC8765_p1 RrC8872_p2 RrC887_p4 RrC890_p2 RrC8920_p1 RrC892_p4 RrC902_p2 RrC9047_p1 RrC9056_p1 RrC9125_p1 RrC913_p4 RrC914_p3 RrC9178_p1
RrC917_p1 RrC921_p1 RrC9267_p1 RrC926_p2 RrC9303_p1 RrC932_p7 RrC9384_p2 RrC9392_p1 RrC940_p3 RrC946_p5 RrC946_p6 RrC94_p2 RrC959_p7 RrC961_p2 RrC964_p1 RrC9667_p2 RrC9687_p1 RrC9715_p1 RrC974_p5 RrC9805_p1 RrC9809_p1 RrC9877_p1 RrC9915_p1 RrC9921_p1 RrC992_p5
RrC993_p5 RrC9958_p1 RrC9960_p1 RrC9971_p1
